CDP-diacylglycerol biosynthesis in Melghirimyces thermohalophilus

Class: Phospholipid metabolism. Proteins placed by automatic annotation (unreviewed entries).

Sub-pathway: CDP-diacylglycerol from sn-glycerol 3-phosphate
Step 3 of 3: phosphatidate cytidylyltransferase (EC 2.7.7.41). Genes: SAMN04488112_103122 (A0A1G6IZY0)
  a 1,2-diacyl-sn-glycero-3-phosphate + CTP + H(+) = a CDP-1,2-diacyl-sn-glycerol + diphosphate [RHEA:16229]
